One subsystem of 243061.5 (emmamglass/ProbioticsAndWomensHealth), a genome-scale metabolic model of Mycobacterium sherrisii: 10 reactions and 35 genes.
The model file names no subsystems; reactions are grouped by the subsystem or pathway that their identifiers have in BiGG, VMH, KEGG or MetaCyc, so a group may be only a fragment of its pathway.
Identifiers like hfr:G5S34_19830 are KEGG genes, often of other species, which seem to stand in for this genome's matching genes.

- Alkanesulfonate + FMNH2 + O2 ⇌ FMN + Sulfite + RCHO + H2O in the cytosol. alkanesulfonate, reduced-FMN:oxygen oxidoreductase (EC 1.14.14.5), encoded by hfr:G5S34_19830 or mfj:MFLOJ_27320 or ava:Ava_0106 or mshg:MSG_00137 or bra:BRADO4512 or calo:Cal7507_1273 or rle:pRL90242 or pfla:Pflav_032530 or ret:RHE_PB00125 or toq:HCG51_03675 or ret:RHE_PB00119 or avn:Avin_21850 or pam:PANA_1376.
- HCN + H2S2O3 ⇌ Thiocyanate + H+ + Sulfite in the cytosol. thiosulfate:cyanide sulfurtranserase (EC 2.8.1.1), encoded by gob:Gobs_1776 or mshg:MSG_01152 or bri:FDF13_08965 or mfj:MFLOJ_42530 or mfj:MFLOJ_58600 or rop:ROP_30000.
- H2O + Sulfite + 2 Cytochrome c3+ ⇌ Sulfate + 3 H+ + 2 Cytochrome c2+ in the cytosol. Sulfite:ferricytochrome-c oxidoreductase (EC 1.8.2.1), encoded by scya:EJ357_02505 or kqi:F1D05_28535.
- 3-phosphoadenylylsulfate + trdrd ⇌ Adenosine 3-5-bisphosphate + H+ + Sulfite + trdox in the cytosol. Phosphoadenylyl-Sulfate Reductase (Thioredoxin) (EC 1.8.4.8), encoded by mfj:MFLOJ_53150.
- 6 H+ + Sulfite + 6 Reducedferredoxin ⇌ 3 H2O + H2S + 6 Oxidizedferredoxin in the cytosol. Sulfite Reductase (Ferredoxin) (EC 1.8.7.1), encoded by mfj:MFLOJ_53160.
- H2O + O2 + Sulfite → H2O2 + Sulfate + H+ in the cytosol. Sulfite oxidase (EC 1.8.3.1), encoded by kuy:FY550_00515 or ddh:Desde_0586.
- Decylubiquinone + 2 H2S2O3 ⇌ Decylubiquinol + Tetrathionate in the cytosol. thiosulfate:6-decylubiquinone oxidoreductase (EC 1.8.5.2), encoded by plak:A1s21155_01840 or miz:BAB75_10135 or mshg:MSG_02474.
- methanesulfonate + NADH + O2 + H+ → H2O + NAD + Formaldehyde + Sulfite in the cytosol. Methanesulfonate,Nadh:Oxygen Oxidoreductase (EC 1.14.13.111), encoded by mfj:MFLOJ_53280.
- H2O + 3-phosphoadenylylsulfate → Phosphate + APS in the cytosol. 3'-Phospho-5'-Adenylyl Sulfate 3'-Phosphohydrolase (EC 3.1.3.7), encoded by mpa:MAP_2058c or mfj:MFLOJ_15550 or mfj:MFLOJ_02070 or rhw:BFN03_11390.
- APS + FADH2 → FAD + AMP + H+ + Sulfite in the cytosol. Amp,Sulfite:Acceptor Oxidoreductase (Adenosine-5'-Phosphosulfate-Forming) (EC 1.8.99.2), encoded by deo:CAY53_05540 or hals:D7D81_17750.

Genes: hfr:G5S34_19830, mfj:MFLOJ_27320, ava:Ava_0106, mshg:MSG_00137, bra:BRADO4512, calo:Cal7507_1273, rle:pRL90242, pfla:Pflav_032530, ret:RHE_PB00125, toq:HCG51_03675, ret:RHE_PB00119, avn:Avin_21850, pam:PANA_1376, plak:A1s21155_01840, miz:BAB75_10135, mshg:MSG_02474, gob:Gobs_1776, mshg:MSG_01152, bri:FDF13_08965, mfj:MFLOJ_42530, mfj:MFLOJ_58600, rop:ROP_30000, mfj:MFLOJ_53280, scya:EJ357_02505, kqi:F1D05_28535, deo:CAY53_05540, hals:D7D81_17750, mpa:MAP_2058c, mfj:MFLOJ_15550, mfj:MFLOJ_02070, rhw:BFN03_11390, mfj:MFLOJ_53150, mfj:MFLOJ_53160, kuy:FY550_00515, ddh:Desde_0586

Subsystem: Sulfur metabolism